Organism: Pelagerythrobacter aerophilus. Proteins placed by automatic annotation (unreviewed entries).

Member: 3-hydroxyacyl-CoA dehydrogenase (EC 1.1.1.35). Genes: D2V04_11770 (A0A418NGJ3)
  a (3S)-3-hydroxyacyl-CoA + NAD(+) = a 3-oxoacyl-CoA + NADH + H(+) [RHEA:22432]
Other members. Genes: D2V04_15195 (A0A418NEH2)

Pathway: fatty acid beta-oxidation (lipid metabolism) in Pelagerythrobacter aerophilus.
